One subsystem of EMBL GEMs Bordetella petrii DSM 12804, a genome-scale metabolic model of Bordetella petrii DSM 12804: 3 reactions and 4 genes.
The model file names no subsystems; reactions are grouped by the subsystem or pathway that their identifiers have in BiGG, VMH, KEGG or MetaCyc, so a group may be only a fragment of its pathway.

1. Adenosine 5'-phosphosulfate reductase;, EC 1.8.4.10
   Adenosine 5'-phosphosulfate + Reduced thioredoxin => AMP + 2 H+ + Sulfite + Oxidized thioredoxin  (cytosol)
   Genes: WP_012248830.1

2. Sulfite reductase (NADPH2), EC 1.8.1.2
   5 H+ + 3 NADPH + Sulfite => 3 H2O + Hydrogen sulfide + 3 NADP+  (cytosol)
   Genes: WP_012250075.1 and WP_012251366.1

3. FMNH2 dependent monooxygenase
   Reduced FMN + O2 + Taurine => Aminoacetaldehyde + FMN + H+ + H2O + Sulfite  (cytosol)
   Genes: WP_012249313.1

Genes: WP_012248830.1, WP_012249313.1, WP_012250075.1, WP_012251366.1

Subsystem: Sulfur metabolism